L-valine biosynthesis in Amycolatopsis camponoti

Class: Amino-acid biosynthesis. Proteins placed by automatic annotation (unreviewed entries).

Sub-pathway: L-valine from pyruvate
Step 1 of 4: acetolactate synthase (EC 2.2.1.6). Genes: AA23TX_04909 (A0A6I8LTU1), AA23TX_04908 (A0A6I8LVP3)
  2 pyruvate + H(+) = (2S)-2-acetolactate + CO2 [RHEA:25249]
Step 2 of 4: ketol-acid reductoisomerase (NADP(+)) (EC 1.1.1.86); ketol-acid reductoisomerase [NAD(P)(+)] (EC 1.1.1.383). Genes: ilvC (AA23TX_04910, A0A6I8LXT6)
  (2R)-2,3-dihydroxy-3-methylbutanoate + NADP(+) = (2S)-2-acetolactate + NADPH + H(+) [RHEA:22068]
  (2R,3R)-2,3-dihydroxy-3-methylpentanoate + NADP(+) = (S)-2-ethyl-2-hydroxy-3-oxobutanoate + NADPH + H(+) [RHEA:13493]
Step 3 of 4: dihydroxy-acid dehydratase (EC 4.2.1.9). Genes: ilvD (AA23TX_04905, A0A6I8LQ44)
  (2R)-2,3-dihydroxy-3-methylbutanoate = 3-methyl-2-oxobutanoate + H2O [RHEA:24809]
  (2R,3R)-2,3-dihydroxy-3-methylpentanoate = (S)-3-methyl-2-oxopentanoate + H2O [RHEA:27694]
Step 3 of 4: dihydroxy-acid dehydratase (EC 4.2.1.9). Genes: ilvD (AA23TX_01187, A0A6I8LKQ7)
  (2R,3R)-2,3-dihydroxy-3-methylpentanoate = (S)-3-methyl-2-oxopentanoate + H2O [RHEA:27694]
  (2R)-2,3-dihydroxy-3-methylbutanoate = 3-methyl-2-oxobutanoate + H2O [RHEA:24809]
Step 4 of 4: branched-chain-amino-acid transaminase (EC 2.6.1.42). Genes: AA23TX_01595 (A0A6I8LGH6)
  L-leucine + 2-oxoglutarate = 4-methyl-2-oxopentanoate + L-glutamate [RHEA:18321]
  L-isoleucine + 2-oxoglutarate = (S)-3-methyl-2-oxopentanoate + L-glutamate [RHEA:24801]
  L-valine + 2-oxoglutarate = 3-methyl-2-oxobutanoate + L-glutamate [RHEA:24813]
Step 4 of 4: branched-chain-amino-acid transaminase (EC 2.6.1.42). Genes: AA23TX_01234 (A0A6I8LGI7)
  L-valine + 2-oxoglutarate = 3-methyl-2-oxobutanoate + L-glutamate [RHEA:24813]
  L-leucine + 2-oxoglutarate = 4-methyl-2-oxopentanoate + L-glutamate [RHEA:18321]
  L-isoleucine + 2-oxoglutarate = (S)-3-methyl-2-oxopentanoate + L-glutamate [RHEA:24801]
